# Protein homeostasis > ubiquitin-proteasome system > ubiquitin-fold protein conjugation > RUB/NEDD8 conjugation (neddylation) > RUB activating E1 heterodimer > small component AXR1/AXL

Organism: Vaccinium macrocarpon
Source: MapMan bin assignment (PLAZA 5.0)

Genes assigned to this bin (1):
- vmacro12203

Identifier: 19.2.2.3.2.2
Parent bin: Protein homeostasis > ubiquitin-proteasome system > ubiquitin-fold protein conjugation > RUB/NEDD8 conjugation (neddylation) > RUB activating E1 heterodimer
